A KEGG organism pathway
Organism: Chryseobacterium indologenes (Prokaryotes > Bacteria > Bacteroidota > Chryseobacterium)
Projected from a reference pathway through KEGG orthologs, so not all of it need apply to this organism.

Reactions
- Delta7-Avenasterol => 5-Dehydroavenasterol. Delta7-Avenasterol + 2 Ferrocytochrome b5 + Oxygen + 2 H+ <=> 5-Dehydroavenasterol + 2 Ferricytochrome b5 + 2 H2O (R07486, EC 1.14.19.20). Catalysed by Delta7-sterol 5-desaturase: CEQ15_04315.
- Episterol => 5-Dehydroepisterol. Episterol + 2 Ferrocytochrome b5 + Oxygen + 2 H+ <=> 5-Dehydroepisterol + 2 Ferricytochrome b5 + 2 H2O (R07491, EC 1.14.19.20). Catalysed by Delta7-sterol 5-desaturase: CEQ15_04315.
- Lathosterol => 7-Dehydrocholesterol. Lathosterol + 2 Ferrocytochrome b5 + Oxygen + 2 H+ <=> 7-Dehydrocholesterol + 2 Ferricytochrome b5 + 2 H2O (R07215, EC 1.14.19.20). Catalysed by Delta7-sterol 5-desaturase: CEQ15_04315.
- Episterol => 5,7,24(28)-Ergostatrienol. Episterol + 2 Ferrocytochrome b5 + Oxygen + 2 H+ <=> 5,7,24(28)-Ergostatrienol + 2 Ferricytochrome b5 + 2 H2O (R07505). Catalysed by Delta7-sterol 5-desaturase: CEQ15_04315.

This pathway is Steroid biosynthesis - Chryseobacterium indologenes.
KEGG pathway cio00100
Class: Metabolism > Lipid metabolism
